D-erythroascorbate biosynthesis in Smittium megazygosporum

Class: Cofactor biosynthesis. Proteins placed by automatic annotation (unreviewed entries).

Sub-pathway: dehydro-D-arabinono-1,4-lactone from D-arabinose
Step 2 of 2: D-arabinono-1,4-lactone oxidase (EC 1.1.3.37). Genes: BB560_001882 (A0A2T9ZGB0)
  D-arabinono-1,4-lactone + O2 = dehydro-D-arabinono-1,4-lactone + H2O2 + H(+) [RHEA:23756]
